N(7)-methylguanine-tRNA biosynthesis in Vagococcus martis

Class: tRNA modification. Proteins placed by automatic annotation (unreviewed entries).

Member: tRNA (guanine(46)-N(7))-methyltransferase (EC 2.1.1.33). Genes: trmB (BW731_08520, A0A1V4DIK9)
  guanosine(46) in tRNA + S-adenosyl-L-methionine = N(7)-methylguanosine(46) in tRNA + S-adenosyl-L-homocysteine [RHEA:42708]
